beta-Alanine metabolism - Shigella dysenteriae 1617 (serotype 1)
KEGG pathway sdz00410
Organism: Shigella dysenteriae 1617 (serotype 1) (Prokaryotes > Bacteria > Enterobacteria > Shigella)
Genes are placed on KEGG's reference pathway by orthology. The organism may not use every step.
Class: Metabolism > Metabolism of other amino acids

Reactions:
* Propenoyl-CoA <=> 3-Hydroxypropionyl-CoA. 3-Hydroxypropionyl-CoA <=> Propenoyl-CoA + H2O (R03045, EC 4.2.1.17). Catalysed by 3-hydroxyacyl-CoA dehydrogenase / enoyl-CoA hydratase / 3-hydroxybutyryl-CoA epimerase: Asd1617_03417; 3-hydroxyacyl-CoA dehydrogenase / enoyl-CoA hydratase / 3-hydroxybutyryl-CoA epimerase / enoyl-CoA isomerase: Asd1617_05122.
* beta-Alanine <=> 3-Oxopropanoate. beta-Alanine + 2-Oxoglutarate <=> 3-Oxopropanoate + L-Glutamate (R00908, EC 2.6.1.19). Catalysed by 4-aminobutyrate aminotransferase: Asd1617_02615; 4-aminobutyrate aminotransferase / (S)-3-amino-2-methylpropionate transaminase / 5-aminovalerate transaminase: Asd1617_03832.
* beta-Alanine => Pantothenate. ATP + (R)-Pantoate + beta-Alanine <=> AMP + Diphosphate + Pantothenate (R02473, EC 6.3.2.1). Catalysed by pantoate--beta-alanine ligase: Asd1617_00181.
* L-Aspartate => beta-Alanine. L-Aspartate <=> beta-Alanine + CO2 (R00489, EC 4.1.1.11, 4.1.1.15). Catalysed by aspartate 1-decarboxylase: Asd1617_00048; glutamate decarboxylase: Asd1617_02167, Asd1617_04660.
* 5,6-Dihydrouracil <=> Uracil. 5,6-Dihydrouracil + NAD+ <=> Uracil + NADH + H+ (R00977, EC 1.3.1.1). Catalysed by dihydropyrimidine dehydrogenase (NAD+) subunit PreT: Asd1617_02894; dihydropyrimidine dehydrogenase (NAD+) subunit PreA: Asd1617_02891.
* 4-Aminobutyraldehyde => 4-Aminobutanoate. 4-Aminobutyraldehyde + NAD+ + H2O <=> 4-Aminobutanoate + NADH + H+ (R02549, EC 1.2.1.19). Catalysed by aminobutyraldehyde dehydrogenase: Asd1617_02308.
